One subsystem of AGORA2 Cryptobacterium curtum DSM 15641, a genome-scale metabolic model of Cryptobacterium curtum DSM 15641, version 2.01: 3 reactions and 3 genes.

1. Alanyl Aminopeptidase (Cys-Gly), EC 3.4.11.1, 3.4.11.2, 3.4.11.23, 3.4.13.-, 3.4.13.18
   L-cysteinylglycine + H2O -> L-cysteine + Glycine  (cytosol)
   Genes: g.1643.peg.997 or g.1643.peg.546

2. Gamma-glutamyltransferase, EC 2.3.2.2
   L-cysteinylglycine + L-glutamate -> Reduced glutathione + H2O  (cytosol)

3. Glutathione Peroxidase, EC 1.11.1.9
   2 Reduced glutathione + Hydrogen peroxide -> Oxidized glutathione + 2 H2O  (cytosol)
   Genes: g.1643.peg.1151 or g.1643.peg.1151

Subsystem: Glutathione metabolism